Type VI secretion system in Cylindrospermum stagnale PCC 7417

Genome GCF_000317535.1 (Cyanobacteriota); 2 of 25 orthologous groups present.

- TssI, Type VI secretion system spike component VgrG/TssI (COG3501): CYLST_RS09175 (WP_015207436.1, 637 aa)
- PAAR, Type VI secretion system tip component, contains N-terminal Pro-Ala-Ala-Arg (PAAR) domain (COG4104): CYLST_RS09180 (WP_015207437.1, 95 aa)
Not found in this genome: TssA (COG3515), TssB (COG3516), TssC (COG3517), TssD (COG3157), TssE (COG3518), TssF (COG3519), TssG (COG3520), TssJ (COG3521), TssK (COG3522), TssL (COG3455), TssM (COG3523), TssN (COG6047), TssO (COG6048), Fha1 (COG3456), TagF (COG3913), TagJ (COG4455), TagO (COG6040), Tai4 (COG6045), Tsi6 (COG6042), Tsi6 (COG6043), TsiV (COG6046), Tae4 (COG6044), VasL (COG6041)
